A KEGG organism pathway
Organism: Novilysobacter avium (Prokaryotes > Bacteria > other Gammaproteobacteria > Novilysobacter)
Projected from a reference pathway through KEGG orthologs, so not all of it need apply to this organism.

[Reaction sequence 1]
(1) Phosphoenolpyruvate + CO2 => Oxaloacetate. Orthophosphate + Oxaloacetate <=> H2O + Phosphoenolpyruvate + CO2 (R00345, EC 4.1.1.31). Catalysed by phosphoenolpyruvate carboxylase: ppc (INQ42_11305).
(2) Oxaloacetate => (S)-Malate. (S)-Malate + NAD+ <=> Oxaloacetate + NADH + H+ (R00342, EC 1.1.1.37). Catalysed by malate dehydrogenase: INQ42_02715.

[Reaction sequence 2 (genes listed for only part of it)]
(1) CO2 + D-Ribulose 1,5-bisphosphate => 3-Phospho-D-glycerate. Reaction R00024. No gene is listed for this step.
(2) 3-Phospho-D-glycerate => 3-Phospho-D-glyceroyl phosphate. ATP + 3-Phospho-D-glycerate <=> ADP + 3-Phospho-D-glyceroyl phosphate (R01512, EC 2.7.2.3). Catalysed by phosphoglycerate kinase: INQ42_03380.
(3) 3-Phospho-D-glyceroyl phosphate => D-Glyceraldehyde 3-phosphate. D-Glyceraldehyde 3-phosphate + Orthophosphate + NAD+ <=> 3-Phospho-D-glyceroyl phosphate + NADH + H+ (R01061, EC 1.2.1.12). Catalysed by glyceraldehyde 3-phosphate dehydrogenase (phosphorylating): gap (INQ42_03335).
(4) D-Glyceraldehyde 3-phosphate <=> Glycerone phosphate (R01015, EC 5.3.1.1). Catalysed by triosephosphate isomerase (TIM): INQ42_07985.
(5) D-Glyceraldehyde 3-phosphate + Glycerone phosphate => D-Fructose 1,6-bisphosphate. D-Fructose 1,6-bisphosphate <=> Glycerone phosphate + D-Glyceraldehyde 3-phosphate (R01068, EC 4.1.2.13). Catalysed by fructose-bisphosphate aldolase, class I: INQ42_03410.
(6) D-Fructose 1,6-bisphosphate => D-Fructose 6-phosphate. D-Fructose 1,6-bisphosphate + H2O <=> D-Fructose 6-phosphate + Orthophosphate (R00762, EC 3.1.3.11). Catalysed by fructose-1,6-bisphosphatase I: INQ42_00125.
(7) D-Fructose 6-phosphate + D-Glyceraldehyde 3-phosphate <=> D-Erythrose 4-phosphate + D-Xylulose 5-phosphate (R01067, EC 2.2.1.1). Catalysed by transketolase: tkt (INQ42_03285), tkt (INQ42_06560).
(8) D-Erythrose 4-phosphate + Glycerone phosphate => Sedoheptulose 1,7-bisphosphate. Sedoheptulose 1,7-bisphosphate <=> Glycerone phosphate + D-Erythrose 4-phosphate (R01829, EC 4.1.2.13). Catalysed by fructose-bisphosphate aldolase, class I: INQ42_03410.
(9) From the product of step 7: D-Erythrose 4-phosphate + D-Fructose 6-phosphate => Sedoheptulose 7-phosphate + D-Glyceraldehyde 3-phosphate. Sedoheptulose 7-phosphate + D-Glyceraldehyde 3-phosphate <=> D-Erythrose 4-phosphate + D-Fructose 6-phosphate (R08575, EC 2.2.1.2). Catalysed by transaldolase: tal (INQ42_06575).
(10) From the product of step 8: Sedoheptulose 1,7-bisphosphate => Sedoheptulose 7-phosphate. Reaction R01845. No gene is listed for this step.
(11) Sedoheptulose 7-phosphate + D-Glyceraldehyde 3-phosphate <=> D-Ribose 5-phosphate + D-Xylulose 5-phosphate (R01641, EC 2.2.1.1). Catalysed by transketolase: tkt.
(12) D-Ribose 5-phosphate <=> D-Ribulose 5-phosphate (R01056, EC 5.3.1.6). Catalysed by ribose 5-phosphate isomerase A: rpiA (INQ42_03090).
(13) From the product of step 11: D-Xylulose 5-phosphate => D-Ribulose 5-phosphate. D-Ribulose 5-phosphate <=> D-Xylulose 5-phosphate (R01529, EC 5.1.3.1). Catalysed by ribulose-phosphate 3-epimerase: INQ42_01765.
(14) D-Ribulose 5-phosphate => D-Ribulose 1,5-bisphosphate. Reaction R01523. No gene is listed for this step.

[Further reactions]
(S)-Malate <=> Pyruvate + CO2. (S)-Malate + NADP+ <=> Pyruvate + CO2 + NADPH + H+ (R00216, EC 1.1.1.40). Catalysed by malate dehydrogenase (oxaloacetate-decarboxylating)(NADP+): INQ42_11300.

This pathway is Carbon fixation in photosynthetic organisms - Novilysobacter avium.
KEGG pathway lavi00710
Class: Metabolism > Energy metabolism

[Modules complete in this genome]
CAM (Crassulacean acid metabolism), dark (M00168)
